Vitamin B6 metabolism in Gemmiger formicilis ATCC 27749
Subsystem of AGORA2 Gemmiger formicilis ATCC 27749, a genome-scale metabolic model of Gemmiger formicilis ATCC 27749, version 2.01. It holds 7 reactions and 4 genes.
Reactions are grouped by the subsystem they have in other AGORA2 strains.

1. Erythrose 4-phosphate dehydrogenase (E4PD), EC 1.2.1.72
   D-Erythrose 4-phosphate + H2O + NAD+ <-> 4-Phospho-D-erythronate + 2 H+ + NADH  (cytoplasm)
   Genes: B5D32_RS08165

2. Pyridoxine biosynthesis glutamine amidotransferase (PLPS), EC 2.4.2.-
   Glyceraldehyde 3-phosphate + L-glutamine + D-ribulose 5-phosphate(2-) -> L-glutamate + 3 H2O + H+ + phosphate + Pyridoxal 5-phosphate  (cytoplasm)

3. O-Phospho-4-hydroxy-L-threonine:2-oxoglutarate aminotransferase (OHPBAT), EC 2.6.1.52
   L-glutamate + 2-Oxo-3-hydroxy-4-phosphobutanoate <-> 2-Oxoglutarate + O-Phospho-4-hydroxy-L-threonine  (cytoplasm)
   Genes: B5D32_RS00515

4. 4-Hydroxy-L-threonine synthase (4HTHRS), EC 4.2.3.1
   H2O + O-Phospho-4-hydroxy-L-threonine -> 4-Hydroxy-L-threonine + phosphate  (cytoplasm)
   Genes: B5D32_RS05610

5. Pyridoxamine Kinase (PYDAMK), EC 2.7.1.35
   ATP + Pyridoxamine -> ADP + H+ + Pyridoxamine 5-phosphate  (cytoplasm)
   Genes: B5D32_RS00525

6. Pyridoxal Kinase (PYDXK), EC 2.7.1.35
   ATP + Pyridoxal -> ADP + H+ + Pyridoxal 5-phosphate  (cytoplasm)
   Genes: B5D32_RS00525

7. Pyridoxine Kinase (PYDXNK), EC 2.7.1.35
   ATP + Pyridoxine -> ADP + H+ + Pyridoxine 5-phosphate  (cytoplasm)
   Genes: B5D32_RS00525

Genes: B5D32_RS05610, B5D32_RS08165, B5D32_RS00515, B5D32_RS00525